23S rRNA modification in Paenacidovorax monticola KACC 19171

Genome GCF_014489595.1 (Betaproteobacteria); 8 of 12 orthologous groups present.

- RlmE, 23S rRNA U2552 (ribose-2'-O)-methylase RlmE/FtsJ (COG0293; EC 2.1.1.166): H9L24_RS07415 (WP_187737610.1, 220 aa)
- RlmH, 23S rRNA pseudoU1915 N3-methylase RlmH (COG1576; EC 2.1.1.177): H9L24_RS03800 (WP_187737037.1, 155 aa)
- RlmJ, 23S rRNA A2030 N6-methylase RlmJ (COG2961; EC 2.1.1.266): H9L24_RS17625 (WP_187735738.1, 293 aa)
- RlmK, 23S rRNA G2069 N7-methylase RlmK or C1962 C5-methylase RlmI (COG1092; EC 2.1.1.264): H9L24_RS05125 (WP_187737247.1, 317 aa), H9L24_RS12205 (WP_187734887.1, 394 aa)
- RlmL, 23S rRNA G2445 N2-methylase RlmL (COG0116; EC 2.1.1.173): H9L24_RS13185 (WP_187735049.1, 423 aa)
- RlmN, 23S rRNA A2503 and tRNA A37 adenine C2-methylase RlmN (COG0820; EC 2.1.1.192): H9L24_RS07890 (WP_187737681.1, 373 aa)
- RlhA, 23S rRNA C2501 and tRNA U34 5'-hydroxylation protein RlhA/YrrN/YrrO (COG0826): H9L24_RS02765 (WP_187736887.1, 670 aa), H9L24_RS08515 (WP_187737771.1, 460 aa)
- RluA, 23S rRNA- or tRNA-specific pseudouridine synthase RluA (COG0564; EC 5.4.99.28;EC 5.4.99.29): H9L24_RS05755 (WP_187737348.1, 309 aa), H9L24_RS05960 (WP_187737382.1, 224 aa), H9L24_RS08335 (WP_187737746.1, 253 aa), H9L24_RS09720 (WP_187737967.1, 337 aa)
Not found in this genome: RlmF (COG3129), RlmM (COG2933), MrnC (COG1939), YhaM (COG3481)
